Tricarboxylic acid cycle in Xenorhabdus japonica

Class: Carbohydrate metabolism. Proteins placed by automatic annotation (unreviewed entries).

Sub-pathway: isocitrate from oxaloacetate
Step 1 of 2: citrate synthase (unknown stereospecificity) (EC 2.3.3.16); citrate (Si)-synthase (EC 2.3.3.1). Genes: SAMN05421579_10636 (A0A1I4ZGM0)
  oxaloacetate + acetyl-CoA + H2O = citrate + CoA + H(+) [RHEA:16845]
Step 1 of 2: citrate synthase (unknown stereospecificity) (EC 2.3.3.16); citrate (Si)-synthase (EC 2.3.3.1); 2-methylcitrate synthase (EC 2.3.3.5). Genes: SAMN05421579_11464 (A0A1I5AX51)
  oxaloacetate + acetyl-CoA + H2O = citrate + CoA + H(+) [RHEA:16845]
  propanoyl-CoA + oxaloacetate + H2O = (2S,3S)-2-methylcitrate + CoA + H(+) [RHEA:23780]
Step 2 of 2: aconitate hydratase (EC 4.2.1.3). Genes: SAMN05421579_10857 (A0A1I4ZYA0)
  citrate = D-threo-isocitrate [RHEA:10336]
Step 2 of 2: aconitate hydratase (EC 4.2.1.3); 2-methylisocitrate dehydratase (EC 4.2.1.99). Genes: SAMN05421579_13129 (A0A1I5CWU9)
  citrate = D-threo-isocitrate [RHEA:10336]
  (2S,3R)-3-hydroxybutane-1,2,3-tricarboxylate = 2-methyl-cis-aconitate + H2O [RHEA:17941]

Sub-pathway: succinate from succinyl-CoA (ligase route)
Step 1 of 1: succinate--CoA ligase (ADP-forming) (EC 6.2.1.5); succinate--CoA ligase (GDP-forming) (EC 6.2.1.4). Genes: sucC (SAMN05421579_10628, A0A1I4ZH22), sucD (SAMN05421579_10627, A0A1I4ZH81)
  succinate + ATP + CoA = succinyl-CoA + ADP + phosphate [RHEA:17661]
  GTP + succinate + CoA = succinyl-CoA + GDP + phosphate [RHEA:22120]

Sub-pathway: fumarate from succinate (eukaryal route)
Step 1 of 1: succinate dehydrogenase (EC 1.3.5.1). Genes: SAMN05421579_10633 (A0A1I4ZGI3)
  a quinone + succinate = fumarate + a quinol [RHEA:40523]

Sub-pathway: (S)-malate from fumarate
Step 1 of 1: fumarate hydratase (EC 4.2.1.2). Genes: fumC (SAMN05421579_10884, A0A1I4ZZ20)
  (S)-malate = fumarate + H2O [RHEA:12460]

Not placed at a step:
Other members. Genes: SAMN05421579_10634 (A0A1I4ZGH9)
